Pathway: Epstein-Barr virus infection - Otolemur garnettii (small-eared galago)
KEGG pathway oga05169
Organism: Otolemur garnettii (small-eared galago) (Eukaryotes > Animals > Mammals > Primates)
Derived from the reference map by orthology, which does not show that the pathway is active here.
Class: Human Diseases > Infectious disease: viral

Epstein-Barr virus (EBV) is a gamma-herpes virus that widely infects human populations predominantly at an early age but remains mostly asymptomatic. EBV has been linked to a wide spectrum of human malignancies, including nasopharyngeal carcinoma and other hematologic cancers, like Hodgkin's lymphoma, Burkitt's lymphoma (BL), B-cell immunoblastic lymphoma in HIV patients, and posttransplant-associated lymphoproliferative diseases.  EBV has the unique ability to establish life-long latent infection in primary human B lymphocytes. During latent infection, EBV expresses a small subset of genes, including 6 nuclear antigens (EBNA-1, -2, -3A, -3B, -3C, and -LP), 3 latent membrane proteins (LMP-1, -2A, and -2B), 2 small noncoding RNAs (EBER-1 and 2). On the basis of these latent gene expression, three different latency patterns associated with the types of cancers are recognized.

[Interactions and regulation (reference wiring, genes placed by orthology)]
TLR2 activates MYD88.
MYD88 activates IRAK4/IRAK1.
IRAK4/IRAK1 activates TAB1/TAB2.
NFKB1/RELA dissociates from NFKBIB/NFKBIA/NFKBIE.
NFKB1/RELA induces expression of TNF and IL6.
FAS activates FADD.
FADD activates CASP8.
CASP8 activates CASP3 and BID.
BID activates BAX/BAK1.
BAX/BAK1 indirectly activates 100952744 [CYC] group (100952744 [CYC], 100946237 [CYC], 100961637 [CYC], 100951508 [CYC]).
100952744 [CYC] group activates APAF1.
APAF1 activates CASP9.
CASP9 activates CASP3.
EIF2AK2 activates FADD.
RIGI activates MAVS.
MAVS activates the complex of TRAF6 + MAP3K7 + TAB1/TAB2 and TRAF3.
The complex of TRAF6 + MAP3K7 + TAB1/TAB2 activates CHUK/IKBKB/IKBKG by phosphorylation.
CHUK/IKBKB/IKBKG phosphorylates NFKBIB/NFKBIA/NFKBIE.
TRAF3 activates the complex of TBK1 + IKBKE.
The complex of TBK1 + IKBKE activates IRF7 and IRF3 by phosphorylation.
IRF3 induces expression of 100962353 [IFNA] group (100962353 [IFNA], 100955951 [IFNA], 100945944 [IFNA], 100945309 [IFNA], 100956963 [IFNA], 100957574 [IFNA], 100958440 [IFNA], 100958763 [IFNA], 100959074 [IFNA], 100946255 [IFNA]) and IFNB1.
IRF7 induces expression of 100962353 [IFNA] group and IFNB1.
IFNB1 group (IFNB1, 100962353 [IFNA], 100955951 [IFNA], 100945944 [IFNA], 100945309 [IFNA], 100956963 [IFNA], 100957574 [IFNA], 100958440 [IFNA], 100958763 [IFNA], 100959074 [IFNA], 100946255 [IFNA]) activates IFNAR1/IFNAR2.
IFNAR1/IFNAR2 activates JAK1 and TYK2.
JAK1 activates the complex of STAT1 + STAT2 + IRF9.
The complex of STAT1 + STAT2 + IRF9 induces expression of EIF2AK2, OAS3/OAS1/OAS2, IRF7, CXCL10 and ISG15/100948662 [ISG15].
TYK2 activates the complex of STAT1 + STAT2 + IRF9.
The complex of TAP1/105886923 [ABCB3]/100940392 [ABCB3] + TAPBP binds the complex of PDIA3 + CALR/100954043 [CALR].
The complex of PDIA3 + CALR/100954043 [CALR] binds 100961793 [MHC1] group (100961793 [MHC1], 100952503 [MHC1], 100957517 [MHC1], 100956897 [MHC1], 100959427 [MHC1], 100946825 [MHC1], 100947452 [MHC1], 100958806 [MHC1], 100952177 [MHC1], 100952822 [MHC1], 100954387 [MHC1], 100953138 [MHC1]).
100961793 [MHC1] group binds B2M.
The complex of 100940579 [SIN3A] + SAP30L/SAP30 + CIRSR + NCOR2 + HDAC2/HDAC1/100949586 [HDAC1_2] inhibits RBPJ/RBPJL.
RBPJ/RBPJL induces expression of HES1, FCER2, RUNX3 and MYC.
USP7 activates TP53.
TP53 induces expression of CDKN1A, GADD45B/GADD45A/GADD45G, BAX, BAK1, DDB2 and POLK.
TRAF3/TRAF5 indirectly activates PIK3CB group (PIK3CB, PIK3CD, PIK3CA, PIK3R2, PIK3R3, PIK3R1) and MAP3K14.
MAP3K14 activates CHUK by phosphorylation.
CHUK activates RELB/NFKB2 by phosphorylation.
RELB/NFKB2 induces expression of FCER2, ENTPD1/ENTPD3/ENTPD8, CD40, CD44, ITGAL, CD58, ICAM1, VIM, TNFAIP3 and BCL2.
PIK3CB group activates Phosphatidylinositol-3,4,5-trisphosphate.
Phosphatidylinositol-3,4,5-trisphosphate activates AKT2/AKT3/AKT1.
NFKB1/RELA induces expression of FCER2, ENTPD1/ENTPD3/ENTPD8, CD40, CD44, ITGAL, CD58, ICAM1, VIM, TNFAIP3 and BCL2.
100961605 [MDM2] group (100961605 [MDM2], 100947328 [MDM2], 100953808 [MDM2], 111727809 [MDM2]) inhibits TP53 by ubiquitination.
TRADD indirectly activates MAP3K14.
TRADD activates the complex of TRAF6 + TAB1/TAB2 + MAP3K7 and the complex of TRAF2 + RIPK1.
The complex of TRAF2 + RIPK1 activates MAP2K3/MAP2K6.
MAP2K3/MAP2K6 activates MAPK14 group (MAPK14, MAPK13, MAPK11, MAPK12) by phosphorylation.
MAPK14 group activates JUN by phosphorylation.
JUN induces expression of FCER2, ENTPD1/ENTPD3/ENTPD8, CD40, CD44, ITGAL, CD58, ICAM1, VIM, TNFAIP3 and BCL2.
MAP3K7 activates CHUK/IKBKB/IKBKG and MAP2K4/MAP2K7 by phosphorylation.
MAP2K4/MAP2K7 activates MAPK9/MAPK8/MAPK10 by phosphorylation.
MAPK9/MAPK8/MAPK10 activates JUN by phosphorylation.
NEDD4 inhibits LYN and SYK by ubiquitination.
SYK activates PIK3CB group.
PIK3CB group activates RAC1.
LYN activates PIK3CB group.
JAK3 activates the complex of STAT1 + STAT3.
SKP2 inhibits CDKN1B by ubiquitination.
CDKN1B inhibits the complex of CDK4/CDK6 + CCND1/CCND2/CCND3 and the complex of CDK2 + CCNA1 group (CCNA1, CCNA2, CCNE1, CCNE2).
The complex of CDK2 + CCNA1 group phosphorylates RB1.
RB1 dissociates from E2F1/E2F2/E2F3.
The complex of CDK4/CDK6 + CCND1/CCND2/CCND3 phosphorylates RB1.
CDKN1A inhibits the complex of CDK4/CDK6 + CCND1/CCND2/CCND3 and the complex of CDK2 + CCNA1 group.
SKP2 activates RB1 by ubiquitination.
LYN activates the complex of BTK + BLNK.
LYN indirectly activates LYN.
The complex of BTK + BLNK activates PLCG2.
PLCG2 activates D-myo-Inositol 1,4,5-trisphosphate.
SYK activates the complex of BTK + BLNK.
SYK indirectly activates SYK.

[Genes]
CD19 (100957344): B-lymphocyte antigen CD19 isoform X2 [K06465]
100960158: HLA class II histocompatibility antigen, DO alpha chain [K06752]
100961105: HLA class II histocompatibility antigen, DP beta 1 chain [K06752]
105886937: HLA class II histocompatibility antigen, DO beta chain [K06752]
100940711: HLA class II histocompatibility antigen, DP alpha 1 chain [K06752]
100957117: HLA class II histocompatibility antigen, DRB1-1 beta chain isoform X1 [K06752]
100957422: HLA class II histocompatibility antigen, DR alpha chain [K06752]
100957736: SLA class II histocompatibility antigen, DQ haplotype D alpha chain-like [K06752]
100959019: HLA class II histocompatibility antigen, DM beta chain [K06752]
100959331: HLA class II histocompatibility antigen, DM alpha chain isoform X1 [K06752]
100966668: HLA class II histocompatibility antigen, DQ beta 1 chain-like isoform X1 [K06752]
100956803: HLA class II histocompatibility antigen, DRB1-4 beta chain-like [K06752]
TLR2 (100964048): toll-like receptor 2 [K10159]
MYD88 (100948454): myeloid differentiation primary response protein MyD88 [K04729]
IRAK4 (100956612): interleukin-1 receptor-associated kinase 4 isoform X1 [K04733; EC 2.7.11.1]
IRAK1 (100951843): interleukin-1 receptor-associated kinase 1 [K04730; EC 2.7.11.1]
TRAF6 (100945817): TNF receptor-associated factor 6 [K03175; EC 2.3.2.27]
TAB1 (100949838): TGF-beta-activated kinase 1 and MAP3K7-binding protein 1 [K04403]
TAB2 (100955970): TGF-beta-activated kinase 1 and MAP3K7-binding protein 2 [K04404]
MAP3K7 (100962907): mitogen-activated protein kinase kinase kinase 7 isoform X1 [K04427; EC 2.7.11.25]
CHUK (100949554): inhibitor of nuclear factor kappa-B kinase subunit alpha isoform X1 [K04467; EC 2.7.11.10]
IKBKB (100946157): inhibitor of nuclear factor kappa-B kinase subunit beta [K07209; EC 2.7.11.10]
IKBKG (100958883): NF-kappa-B essential modulator isoform X1 [K07210]
NFKBIA (100947991): NF-kappa-B inhibitor alpha [K04734]
NFKB1 (100951061): nuclear factor NF-kappa-B p105 subunit isoform X1 [K02580]
RELA (100957990): transcription factor p65 isoform X3 [K04735]
TNF (100963613): tumor necrosis factor [K03156]
IL6 (100949231): LOW QUALITY PROTEIN: interleukin-6 [K05405]
RIGI (100964728): probable ATP-dependent RNA helicase DDX58 [K12646; EC 5.6.2.6]
MAVS (100945143): mitochondrial antiviral-signaling protein isoform X1 [K12648]
TRAF3 (100947925): TNF receptor-associated factor 3 isoform X1 [K03174]
TBK1 (100940759): serine/threonine-protein kinase TBK1 [K05410; EC 2.7.11.10]
IKBKE (100941040): inhibitor of nuclear factor kappa-B kinase subunit epsilon isoform X1 [K07211; EC 2.7.11.10]
IRF7 (100950073): interferon regulatory factor 7 isoform X1 [K09447]
IRF3 (100943304): interferon regulatory factor 3 isoform X2 [K05411]
100962353: interferon alpha [K05414]
100955951: interferon alpha [K05414]
100945944: interferon alpha [K05414]
100945309: interferon alpha [K05414]
100956963: interferon alpha [K05414]
100957574: interferon alpha [K05414]
100958440: interferon alpha [K05414]
100958763: interferon alpha [K05414]
100959074: interferon alpha [K05414]
100946255: interferon alpha [K05414]
IFNB1 (100959385): interferon beta [K05415]
IFNAR1 (100958617): interferon alpha/beta receptor 1 [K05130]
IFNAR2 (100959248): interferon alpha/beta receptor 2 isoform X1 [K05131]
JAK1 (100955095): tyrosine-protein kinase JAK1 [K11217; EC 2.7.10.2]
TYK2 (100962299): non-receptor tyrosine-protein kinase TYK2 [K11219; EC 2.7.10.2]
STAT1 (100956762): signal transducer and activator of transcription 1-alpha/beta [K11220]
STAT2 (100944401): signal transducer and activator of transcription 2 isoform X2 [K11221]
IRF9 (100944155): interferon regulatory factor 9 [K04693]
EIF2AK2 (100959776): interferon-induced, double-stranded RNA-activated protein kinase isoform X1 [K16195; EC 2.7.11.1]
OAS3 (100951039): 2'-5'-oligoadenylate synthase 3 isoform X1 [K14216; EC 2.7.7.84]
OAS1 (105887001): 2'-5'-oligoadenylate synthase 1 [K14216; EC 2.7.7.84]
OAS2 (105886995): 2'-5'-oligoadenylate synthase 2 [K14216; EC 2.7.7.84]
CXCL10 (100948306): C-X-C motif chemokine 10 [K12671]
ISG15 (100966149): ubiquitin-like protein ISG15 [K12159]
100948662: ubiquitin-like protein ISG15 [K12159]
FAS (100957582): tumor necrosis factor receptor superfamily member 6 [K04390]
FADD (100960309): FAS-associated death domain protein [K02373]
CASP8 (100965468): caspase-8 isoform X1 [K04398; EC 3.4.22.61]
BID (100960302): BH3-interacting domain death agonist [K04726]
BCL2L11 (100947708): bcl-2-like protein 11 isoform X1 [K16341]
BCL2 (100955447): apoptosis regulator Bcl-2 [K02161]
BAX (100957285): apoptosis regulator BAX [K02159]
BAK1 (100941755): bcl-2 homologous antagonist/killer isoform X1 [K14021]
100952744: cytochrome c [K08738]
100946237: cytochrome c [K08738]
100961637: cytochrome c [K08738]
100951508: cytochrome c [K08738]
APAF1 (100959812): apoptotic protease-activating factor 1 [K02084]
CASP9 (100957904): caspase-9 isoform X1 [K04399; EC 3.4.22.62]
CASP3 (100961435): caspase-3 [K02187; EC 3.4.22.56]
CD3E (100966596): T-cell surface glycoprotein CD3 epsilon chain [K06451]
CD3D (100966280): T-cell surface glycoprotein CD3 delta chain [K06450]
CD247 (100953225): T-cell surface glycoprotein CD3 zeta chain [K06453]
PSMC2 (100957481): 26S proteasome regulatory subunit 7 [K03061]
100944801: LOW QUALITY PROTEIN: 26S proteasome regulatory subunit 4-like [K03062]
PSMC1 (100963717): LOW QUALITY PROTEIN: 26S proteasome regulatory subunit 4 [K03062]
PSMC4 (100961600): 26S proteasome regulatory subunit 6B [K03063]
PSMC6 (100963843): 26S proteasome regulatory subunit 10B [K03064]
PSMC3 (100965975): 26S proteasome regulatory subunit 6A [K03065]
PSMC5 (100943523): 26S proteasome regulatory subunit 8 isoform X2 [K03066]
PSMD2 (100945869): 26S proteasome non-ATPase regulatory subunit 2 [K03028]
PSMD1 (100965008): LOW QUALITY PROTEIN: 26S proteasome non-ATPase regulatory subunit 1 [K03032]
PSMD3 (100952064): 26S proteasome non-ATPase regulatory subunit 3 [K03033]
PSMD12 (100966239): 26S proteasome non-ATPase regulatory subunit 12 [K03035]
PSMD11 (100950546): 26S proteasome non-ATPase regulatory subunit 11 [K03036]
PSMD6 (100952591): 26S proteasome non-ATPase regulatory subunit 6 isoform X1 [K03037]
100955990: 26S proteasome non-ATPase regulatory subunit 7-like [K03038]
PSMD7 (100951878): 26S proteasome non-ATPase regulatory subunit 7 [K03038]
PSMD13 (100962652): 26S proteasome non-ATPase regulatory subunit 13 [K03039]
PSMD4 (100944351): 26S proteasome non-ATPase regulatory subunit 4 isoform X2 [K03029]
PSMD14 (100941685): 26S proteasome non-ATPase regulatory subunit 14 [K03030]
PSMD8 (100960187): 26S proteasome non-ATPase regulatory subunit 8 [K03031]
ADRM1 (100947028): proteasomal ubiquitin receptor ADRM1 [K06691]
SEM1 (100961050): 26S proteasome complex subunit SEM1 [K10881]
TAP1 (100966979): antigen peptide transporter 1 isoform X1 [K05653; EC 7.4.2.14]
105886923: antigen peptide transporter 2 [K05654; EC 7.4.2.14]
100940392: antigen peptide transporter 2-like [K05654; EC 7.4.2.14]
TAPBP (100965502): tapasin isoform X2 [K08058]
PDIA3 (100944942): protein disulfide-isomerase A3 [K08056; EC 5.3.4.1]
CALR (100942739): calreticulin [K08057]
100954043: calreticulin [K08057]
100961793: H-2 class I histocompatibility antigen, Q10 alpha chain-like [K06751]
100952503: HLA class I histocompatibility antigen, B-46 alpha chain-like [K06751]
100957517: patr class I histocompatibility antigen, A-126 alpha chain-like isoform X1 [K06751]
100956897: patr class I histocompatibility antigen, A-2 alpha chain-like [K06751]
100959427: HLA class I histocompatibility antigen, A-11 alpha chain-like isoform X2 [K06751]
100946825: LOW QUALITY PROTEIN: HLA class I histocompatibility antigen, A-36 alpha chain [K06751]
100947452: HLA class I histocompatibility antigen, alpha chain G-like isoform X1 [K06751]
100958806: HLA class I histocompatibility antigen, B-42 alpha chain-like isoform X1 [K06751]
100952177: patr class I histocompatibility antigen, A-126 alpha chain-like [K06751]
100952822: HLA class I histocompatibility antigen, A-11 alpha chain-like isoform X1 [K06751]
100954387: class I histocompatibility antigen, Gogo-OKO alpha chain-like isoform X1 [K06751]
100953138: HLA class I histocompatibility antigen, A-11 alpha chain-like [K06751]
B2M (100943555): beta-2-microglobulin [K08055]
SNW1 (100962550): SNW domain-containing protein 1 [K06063]
100940579: paired amphipathic helix protein Sin3a [K11644]
HDAC2 (100942963): histone deacetylase 2 [K06067; EC 3.5.1.98]
HDAC1 (100965265): histone deacetylase 1 isoform X2 [K06067; EC 3.5.1.98]
100949586: LOW QUALITY PROTEIN: histone deacetylase 2-like [K06067; EC 3.5.1.98]
NCOR2 (100945492): nuclear receptor corepressor 2 [K06065]
SAP30L (100943919): histone deacetylase complex subunit SAP30L [K19202]
SAP30 (100943659): histone deacetylase complex subunit SAP30 isoform X1 [K19202]
CIRSR (100941141): corepressor interacting with RBPJ 1 [K06066]
RBPJ (100942402): recombining binding protein suppressor of hairless isoform X1 [K06053]
RBPJL (100961621): recombining binding protein suppressor of hairless-like protein [K06053]
HES1 (100948316): transcription factor HES-1 [K06054]
FCER2 (100941545): low affinity immunoglobulin epsilon Fc receptor [K06468]
RUNX3 (100963350): runt-related transcription factor 3 [K09279]
MYC (100952981): myc proto-oncogene protein [K04377]
USP7 (100946169): ubiquitin carboxyl-terminal hydrolase 7 [K11838; EC 3.4.19.12]
100961605: E3 ubiquitin-protein ligase Mdm2-like isoform X1 [K06643; EC 2.3.2.27]
100947328: LOW QUALITY PROTEIN: E3 ubiquitin-protein ligase Mdm2-like [K06643; EC 2.3.2.27]
100953808: E3 ubiquitin-protein ligase Mdm2-like isoform X1 [K06643; EC 2.3.2.27]
111727809: E3 ubiquitin-protein ligase Mdm2 [K06643; EC 2.3.2.27]
TP53 (100963622): cellular tumor antigen p53 [K04451]
CDKN1A (100946725): cyclin-dependent kinase inhibitor 1 [K06625]
GADD45B (100946928): growth arrest and DNA damage-inducible protein GADD45 beta [K04402]
GADD45A (100950782): growth arrest and DNA damage-inducible protein GADD45 alpha [K04402]
GADD45G (100950842): growth arrest and DNA damage-inducible protein GADD45 gamma isoform X2 [K04402]
DDB2 (100962402): DNA damage-binding protein 2 [K10140]
POLK (100966233): DNA polymerase kappa isoform X1 [K03511; EC 2.7.7.7]
TRAF5 (100957799): TNF receptor-associated factor 5 [K09849]
PIK3CB (100947138): phosphatidylinositol 4,5-bisphosphate 3-kinase catalytic subunit beta isoform [K00922; EC 2.7.1.153]
PIK3CD (100953367): phosphatidylinositol 4,5-bisphosphate 3-kinase catalytic subunit delta isoform [K00922; EC 2.7.1.153]
PIK3CA (100954109): phosphatidylinositol 4,5-bisphosphate 3-kinase catalytic subunit alpha isoform [K00922; EC 2.7.1.153]
PIK3R2 (100956838): phosphatidylinositol 3-kinase regulatory subunit beta isoform X1 [K02649]
PIK3R3 (100952580): phosphatidylinositol 3-kinase regulatory subunit gamma isoform X2 [K02649]
PIK3R1 (100949858): phosphatidylinositol 3-kinase regulatory subunit alpha isoform X1 [K02649]
AKT2 (100959825): RAC-beta serine/threonine-protein kinase isoform X1 [K04456; EC 2.7.11.1]
AKT3 (100955276): RAC-gamma serine/threonine-protein kinase [K04456; EC 2.7.11.1]
AKT1 (100945977): RAC-alpha serine/threonine-protein kinase [K04456; EC 2.7.11.1]
MAP3K14 (100957606): mitogen-activated protein kinase kinase kinase 14 [K04466; EC 2.7.11.25]
RELB (100962411): transcription factor RelB isoform X1 [K09253]
NFKB2 (100963289): nuclear factor NF-kappa-B p100 subunit [K04469]
TRADD (100952230): tumor necrosis factor receptor type 1-associated DEATH domain protein [K03171]
NFKBIB (100942572): NF-kappa-B inhibitor beta [K02581]
NFKBIE (100961213): LOW QUALITY PROTEIN: NF-kappa-B inhibitor epsilon [K05872]
MAP2K4 (100945898): dual specificity mitogen-activated protein kinase kinase 4 isoform X4 [K04430; EC 2.7.12.2]
MAP2K7 (100966900): dual specificity mitogen-activated protein kinase kinase 7 isoform X4 [K04431; EC 2.7.12.2]
MAPK9 (100957169): mitogen-activated protein kinase 9 isoform X1 [K04440; EC 2.7.11.24]
MAPK8 (100967053): mitogen-activated protein kinase 8 isoform X1 [K04440; EC 2.7.11.24]
MAPK10 (100960275): mitogen-activated protein kinase 10 isoform X1 [K04440; EC 2.7.11.24]
TRAF2 (100966378): TNF receptor-associated factor 2 [K03173; EC 2.3.2.27]
RIPK1 (100949124): receptor-interacting serine/threonine-protein kinase 1 [K02861; EC 2.7.11.1]
MAP2K3 (100955929): dual specificity mitogen-activated protein kinase kinase 3 isoform X2 [K04432; EC 2.7.12.2]
MAP2K6 (100962457): dual specificity mitogen-activated protein kinase kinase 6 [K04433; EC 2.7.12.2]
MAPK14 (100956269): mitogen-activated protein kinase 14 isoform X1 [K04441; EC 2.7.11.24]
MAPK13 (100957118): mitogen-activated protein kinase 13 [K04441; EC 2.7.11.24]
MAPK11 (100963993): mitogen-activated protein kinase 11 isoform X2 [K04441; EC 2.7.11.24]
MAPK12 (100964304): mitogen-activated protein kinase 12 [K04441; EC 2.7.11.24]
JUN (100965098): transcription factor AP-1 [K04448]
ENTPD1 (100942682): ectonucleoside triphosphate diphosphohydrolase 1 isoform X1 [K01510; EC 3.6.1.5]
ENTPD3 (100965533): ectonucleoside triphosphate diphosphohydrolase 3 isoform X1 [K01510; EC 3.6.1.5]
ENTPD8 (100959453): ectonucleoside triphosphate diphosphohydrolase 8 isoform X1 [K01510; EC 3.6.1.5]
CD40 (100943964): tumor necrosis factor receptor superfamily member 5 isoform X1 [K03160]
CD44 (100943911): CD44 antigen isoform X1 [K06256]
ITGAL (100963323): integrin alpha-L isoform X1 [K05718]
CD58 (100941780): lymphocyte function-associated antigen 3 isoform X1 [K06492]
ICAM1 (100964084): intercellular adhesion molecule 1 [K06490]
VIM (100950506): vimentin [K07606]
TNFAIP3 (100941032): tumor necrosis factor alpha-induced protein 3 [K11859; EC 3.4.19.12]
JAK3 (100954742): tyrosine-protein kinase JAK3 [K11218; EC 2.7.10.2]
STAT3 (100958469): signal transducer and activator of transcription 3 isoform X1 [K04692]
LYN (100951050): tyrosine-protein kinase Lyn isoform X1 [K05854; EC 2.7.10.2]
SYK (100949905): tyrosine-protein kinase SYK isoform X1 [K05855; EC 2.7.10.2]
NEDD4 (100946994): E3 ubiquitin-protein ligase NEDD4 [K10591; EC 2.3.2.26]
RAC1 (100951369): ras-related C3 botulinum toxin substrate 1 [K04392]
BTK (100956054): tyrosine-protein kinase BTK [K07370; EC 2.7.10.2]
BLNK (100941745): B-cell linker protein [K07371]
PLCG2 (100948829): 1-phosphatidylinositol 4,5-bisphosphate phosphodiesterase gamma-2 [K05859; EC 3.1.4.11]
SKP2 (100942708): S-phase kinase-associated protein 2 [K03875]
CDKN1B (100964179): cyclin-dependent kinase inhibitor 1B [K06624]
CCND1 (100958947): G1/S-specific cyclin-D1 [K04503]
CCND2 (100962188): G1/S-specific cyclin-D2 [K10151]
CCND3 (100945148): G1/S-specific cyclin-D3 [K10152]
CDK4 (100960589): cyclin-dependent kinase 4 [K02089; EC 2.7.11.22]
CDK6 (100952236): cyclin-dependent kinase 6 [K02091; EC 2.7.11.22]
CCNA1 (100942167): cyclin-A1 [K06627]
CCNA2 (100966485): cyclin-A2 [K06627]
CCNE1 (100958215): G1/S-specific cyclin-E1 [K06626]
CCNE2 (100959381): G1/S-specific cyclin-E2 [K06626]
CDK2 (100964880): cyclin-dependent kinase 2 isoform X2 [K02206; EC 2.7.11.22]
RB1 (100951476): retinoblastoma-associated protein [K06618]
E2F1 (100957114): transcription factor E2F1 [K17454]
E2F2 (100956861): transcription factor E2F2 [K09389]
E2F3 (100942819): transcription factor E2F3 [K06620]

[Compounds on the reference map, across all species]
Calcium cation; D-myo-Inositol 1,4,5-trisphosphate; Phosphatidylinositol-3,4,5-trisphosphate

[Related pathways]
Proteasome; MAPK signaling pathway; Calcium signaling pathway; NF-kappa B signaling pathway; Cell cycle; p53 signaling pathway; Apoptosis; Antigen processing and presentation; Toll-like receptor signaling pathway; RIG-I-like receptor signaling pathway; JAK-STAT signaling pathway; B cell receptor signaling pathway
